2008672.3 (emmamglass/ProbioticsAndWomensHealth): Glyoxylate and dicarboxylate metabolism
Organism: Avrilella dinanensis
5 reactions and 9 genes.
The model file names no subsystems; reactions are grouped by the subsystem or pathway that their identifiers have in BiGG, VMH, KEGG or MetaCyc, so a group may be only a fragment of its pathway.
The model names genes by KEGG entries, such as agd:FRZ59_16685. These are probably homologs, not this organism's own genes.

- 2 H2O2 -> O2 + 2 H2O in the cytosol. CAT (EC 1.11.1.21, 1.11.1.6), encoded by agd:FRZ59_16685.
- Glycolate + O2 -> Glyoxalate + H2O2 in the cytosol. (S)-2-Hydroxy-Acid Oxidase (EC 1.1.3.15), encoded by fin:KQS_06425.
- Glycine + NAD + Tetrahydrofolate <-> 5-10-Methylenetetrahydrofolate + NADH + CO2 + NH3 in the cytosol. Aminomethyltransferase (EC 1.4.4.2, 1.8.1.4, 2.1.2.10), encoded by falb:HYN59_14410 or fsn:GS03_02189 or fin:KQS_04140 or fpsz:AMR72_13315 or myr:MYRA21_1722.
- NAD + Formate -> NADH + CO2 in the cytosol. Nad+ Oxidoreductase (EC 1.17.1.9, 1.2.1.2), encoded by pos:DT070_10930.
- Ethylmalonyl-CoA <-> (2R)-ethylmalonyl-CoA in the cytosol. (2S)-ethylmalonyl-CoA epimerase (EC 5.1.99.1), encoded by fat:DVK85_07230.

Genes: agd:FRZ59_16685, fin:KQS_06425, falb:HYN59_14410, fsn:GS03_02189, fin:KQS_04140, fpsz:AMR72_13315, myr:MYRA21_1722, pos:DT070_10930, fat:DVK85_07230